Organism: Legionella beliardensis. Proteins placed by automatic annotation (unreviewed entries).

Member: lipid IVA 3-deoxy-D-manno-octulosonic acid transferase (EC 2.4.99.12). Genes: waaA (NCTC13315_02019, A0A378I454)
  lipid IVA (E. coli) + CMP-3-deoxy-beta-D-manno-octulosonate = alpha-Kdo-(2->6)-lipid IVA (E. coli) + CMP + H(+) [RHEA:28066]

Pathway: LPS core biosynthesis (bacterial outer membrane biogenesis) in Legionella beliardensis.
